# Protein homeostasis > ubiquitin-proteasome system > ubiquitin-fold protein deconjugation > SUMO deconjugation > protease (OTS)

Organism: Miscanthus sinensis
Source: MapMan bin assignment (PLAZA 5.0)

Genes assigned to this bin (8):
- Misin14G157600
- Misin14G157700
- Misin08G016700
- Misin18G140200
- Misin19G140700
- Misin06G257700
- MisinT162300
- Misin05G270200

Identifier: 19.2.3.2.3
Parent bin: Protein homeostasis > ubiquitin-proteasome system > ubiquitin-fold protein deconjugation > SUMO deconjugation
